Glyoxylate cycle in Aspergillus tamarii

Class: Carbohydrate metabolism. Proteins placed by automatic annotation (unreviewed entries).

Sub-pathway: (S)-malate from isocitrate
Step 2 of 2: malate synthase (EC 2.3.3.9). Genes: BDV40DRAFT_259371 (A0A5N6V296)
  glyoxylate + acetyl-CoA + H2O = (S)-malate + CoA + H(+) [RHEA:18181]
